Terpenoid backbone biosynthesis in Lactobacillus helsingborgensis
Subsystem of Lactobacillus helsingborgensis strain Bma5 (Tjmoutinho/Lactobacillus), a genome-scale metabolic model of Lactobacillus helsingborgensis. It holds 9 reactions and 9 genes.
The model file names no subsystems; reactions are grouped by the subsystem or pathway that their identifiers have in BiGG, VMH, KEGG or MetaCyc, so a group may be only a fragment of its pathway.

reaction | equation | compartment | EC | gene rule | PMID
ATP:(R)-mevalonate 5-phosphotransferase | ATP + Mevalonic acid <-> ADP + H+ + 5-phosphomevalonate | cytosol | 2.7.1.36 | 1218494_._3_._peg_._1012 or 1218494_._3_._peg_._1513 | -
ATP:(R)-5-phosphomevalonate phosphotransferase | ATP + H+ + 5-phosphomevalonate <-> ADP + 5-diphosphomevalonate | cytosol | 2.7.4.2 | 1218494_._3_._peg_._1014 | -
ATP:(R)-5-diphosphomevalonate carboxy-lyase (adding ATP; isopentenyl-diphosphate-forming) | ATP + 5-diphosphomevalonate -> ADP + Phosphate + CO2 + Isopentenyldiphosphate | cytosol | 4.1.1.33 | 1218494_._3_._peg_._1013 | -
trans,trans-Farnesyl-diphosphate:isopentenyl-diphosphate farnesyltranstransferase | Isopentenyldiphosphate + Farnesyldiphosphate -> PPi + H+ + Geranylgeranyl diphosphate | cytosol | 2.5.1.29 | 1218494_._3_._peg_._366 | -
Isopentenyl-diphosphate delta3-delta2-isomerase | Isopentenyldiphosphate <-> DMAPP | cytosol | 5.3.3.2 | 1218494_._3_._peg_._1015 | -
Dimethylallyl-diphosphate:isopentenyl-diphosphate | Isopentenyldiphosphate + DMAPP -> PPi + H+ + Geranyldiphosphate | cytosol | 2.5.1.1 | 1218494_._3_._peg_._1206 | -
Geranyl-diphosphate:isopentenyl-diphosphate geranyltrans-transferase | Isopentenyldiphosphate + Geranyldiphosphate -> PPi + H+ + Farnesyldiphosphate | cytosol | 2.5.1.10 | 1218494_._3_._peg_._1206 or 1218494_._3_._peg_._1206 | -
Undecaprenyl diphosphate synthase | 8 Isopentenyldiphosphate + Farnesyldiphosphate <-> 8 PPi + 8 H+ + Bactoprenyl diphosphate | cytosol | 2.5.1.31 | 1218494_._3_._peg_._1143 | -
(R)-Mevalonate:NAD+ oxidoreductase (CoA-acetylating) | 2 NAD + CoA + Mevalonic acid <-> 2 NADH + 2 H+ + HMG-CoA | cytosol | 1.1.1.88 | 1218494_._3_._peg_._672 | -